# Chromatin organisation > post-translational histone modification > PRC1 bifunctional histone ubiquitination and methylation reader complex > core components > modification writer component RING1

Organism: Micromonas commoda
Source: MapMan bin assignment (PLAZA 5.0)

Genes assigned to this bin (1):
- MCO05G588

Identifier: 12.3.6.1.2
Parent bin: Chromatin organisation > post-translational histone modification > PRC1 bifunctional histone ubiquitination and methylation reader complex > core components
